One subsystem of 2759694.3 (emmamglass/bacterialvaginosis_interactions), a genome-scale metabolic model of Gardnerella massiliensis: 6 reactions and 6 genes.
The model file names no subsystems; reactions are grouped by the subsystem or pathway that their identifiers have in BiGG, VMH, KEGG or MetaCyc, so a group may be only a fragment of its pathway.
Identifiers like gva:HMPREF0424_1133 are KEGG genes, often of other species, which seem to stand in for this genome's matching genes.

reaction | equation | compartment | EC | gene rule | PMID
6-Methylthiopurine 5'-Monophosphate Ribonucleotide:Diphosphate Phospho-D-Ribosyltransferase | 6-Methylmercaptopurine + PRPP <=> 6-Methylthioinosine-5'-monophosphate + PPi + H+ | cytosol | 2.4.2.8 | gva:HMPREF0424_1133 | -
6-Thioinosine 5'-Monophosphate:Diphosphate Phospho-D-Ribosyltransferase | Mercaptopurine + PRPP <=> 6-Thioinosine 5'-monophosphate + PPi + H+ | cytosol | 2.4.2.8 | gva:HMPREF0424_1133 | -
6-thioinosine 5'-monophosphate:NAD+ oxidoreductase | 6-Thioinosine 5'-monophosphate + H2O + NAD <=> 6-Thioxanthine 5'-monophosphate + NADH + H+ | cytosol | 1.1.1.205 | gva:HMPREF0424_0814 or gva:HMPREF0424_1082 or bed:BTURN675_524 | -
6-Thioxanthine 5'-Monophosphate:L-Glutamine Amido-Ligase (Amp-Forming) | H2O + ATP + L-Glutamine + 6-Thioxanthine 5'-monophosphate <=> 6-Thioguanosine monophosphate + PPi + AMP + L-Glutamate + 3 H+ | cytosol | 6.3.5.2 | gva:HMPREF0424_0626 | -
6-Thioguanosine Monophosphate:Diphosphate Phospho-D-Ribosyltransferase | Thioguanine + PRPP <=> 6-Thioguanosine monophosphate + PPi + H+ | cytosol | 2.4.2.8 | gva:HMPREF0424_1133 | -
5-fluorouridine:phosphate alpha-D-ribosyltransferase | 5-FU + Ribose 1-phosphate => 5-Fluorouridine + Phosphate | cytosol | 2.4.2.3 | atm:ANT_25940 | -

Genes: gva:HMPREF0424_0814, gva:HMPREF0424_1082, bed:BTURN675_524, gva:HMPREF0424_1133, atm:ANT_25940, gva:HMPREF0424_0626

Subsystem: Drug metabolism - other enzymes